MapMan bin: Lipid metabolism > lipid degradation > fatty acid degradation > auxiliary degradation activities
Species: Oryza alta
Database: MapMan bin assignment (PLAZA 5.0)
Identifier: 5.7.3.5
Parent bin: Lipid metabolism > lipid degradation > fatty acid degradation
Child terms with annotated genes: Lipid metabolism > lipid degradation > fatty acid degradation > auxiliary degradation activities > dodecenoyl-CoA isomerase (5); Lipid metabolism > lipid degradation > fatty acid degradation > auxiliary degradation activities > dienoyl-CoA isomerase (2); Lipid metabolism > lipid degradation > fatty acid degradation > auxiliary degradation activities > dienoyl-CoA reductase (1); Lipid metabolism > lipid degradation > fatty acid degradation > auxiliary degradation activities > acyl-CoA thioesterase (9)

Lipid metabolism > lipid degradation > fatty acid degradation > auxiliary degradation activities > dodecenoyl-CoA isomerase (5):
GWHGAZTO035842, GWHGAZTO040709, GWHGAZTO053764, GWHGAZTO081609, GWHGAZTO084776

Lipid metabolism > lipid degradation > fatty acid degradation > auxiliary degradation activities > dienoyl-CoA isomerase (2):
GWHGAZTO006725 GWHGAZTO059044

Lipid metabolism > lipid degradation > fatty acid degradation > auxiliary degradation activities > dienoyl-CoA reductase (1):
GWHGAZTO081093

Lipid metabolism > lipid degradation > fatty acid degradation > auxiliary degradation activities > acyl-CoA thioesterase (9):
- GWHGAZTO019911
- GWHGAZTO019912
- GWHGAZTO019914
- GWHGAZTO030812
- GWHGAZTO030814
- GWHGAZTO071571
- GWHGAZTO071573
- GWHGAZTO080475
- GWHGAZTO080476
